Pentose phosphate pathway in Chryseobacterium angstadtii

Class: Carbohydrate degradation. Proteins placed by automatic annotation (unreviewed entries).

Sub-pathway: D-glyceraldehyde 3-phosphate and beta-D-fructose 6-phosphate from D-ribose 5-phosphate and D-xylulose 5-phosphate (non-oxidative stage)
Step 2 of 3: transaldolase (EC 2.2.1.2). Genes: tal (ACM46_11735, A0A0J7IFS8)
  D-sedoheptulose 7-phosphate + D-glyceraldehyde 3-phosphate = D-erythrose 4-phosphate + beta-D-fructose 6-phosphate [RHEA:17053]

Sub-pathway: D-ribulose 5-phosphate from D-glucose 6-phosphate (oxidative stage)
Step 1 of 3: glucose-6-phosphate dehydrogenase (NADP(+)) (EC 1.1.1.49); glucose-6-phosphate dehydrogenase [NAD(P)(+)] (EC 1.1.1.363). Genes: zwf (ACM46_11195, A0A0J7IEB4)
  D-glucose 6-phosphate + NADP(+) = 6-phospho-D-glucono-1,5-lactone + NADPH + H(+) [RHEA:15841]
Step 2 of 3: 6-phosphogluconolactonase (EC 3.1.1.31). Genes: pgl (ACM46_11200, A0A0J7IFI9)
  6-phospho-D-glucono-1,5-lactone + H2O = 6-phospho-D-gluconate + H(+) [RHEA:12556]
Step 3 of 3: phosphogluconate dehydrogenase (NADP(+)-dependent, decarboxylating) (EC 1.1.1.44). Genes: ACM46_11190 (A0A0J7IF70)
  6-phospho-D-gluconate + NADP(+) = D-ribulose 5-phosphate + CO2 + NADPH [RHEA:10116]
